A KEGG organism pathway
Organism: Bombus terrestris (buff-tailed bumblebee) (Eukaryotes > Animals > Insects > Hymenoptera)
The steps and any description are KEGG's general ones. This genome's genes are matched to them by orthology.

Reaction sequence 1:
1. alpha-D-Glucose => alpha-D-Glucose 6-phosphate. ATP + alpha-D-Glucose <=> ADP + alpha-D-Glucose 6-phosphate (R01786, EC 2.7.1.1). Catalysed by hexokinase: 100646701, Hex-A (100644228). Alternatively: alpha-D-Glucose + ADP <=> alpha-D-Glucose 6-phosphate + AMP (R09085, EC 2.7.1.147). Catalysed by ADP-dependent glucokinase: 100652288.
2. alpha-D-Glucose 6-phosphate <=> D-Fructose 6-phosphate (R13199, EC 5.3.1.9). Catalysed by glucose-6-phosphate isomerase: Pgi (100643448).
3. D-Fructose 6-phosphate => D-Fructose 1,6-bisphosphate. ATP + D-Fructose 6-phosphate <=> ADP + D-Fructose 1,6-bisphosphate (R00756, EC 2.7.1.11). Catalysed by 6-phosphofructokinase 1: Pfk (100648793).
4. D-Fructose 1,6-bisphosphate <=> Glycerone phosphate + D-Glyceraldehyde 3-phosphate (R01068, EC 4.1.2.13). Catalysed by fructose-bisphosphate aldolase, class I: 100644112, Ald1 (100646763).
5. Glycerone phosphate <=> D-Glyceraldehyde 3-phosphate. D-Glyceraldehyde 3-phosphate <=> Glycerone phosphate (R01015, EC 5.3.1.1). Catalysed by triosephosphate isomerase (TIM): Tpi (100645419).
6. D-Glyceraldehyde 3-phosphate <=> 3-Phospho-D-glyceroyl phosphate. D-Glyceraldehyde 3-phosphate + Orthophosphate + NAD+ <=> 3-Phospho-D-glyceroyl phosphate + NADH + H+ (R01061, EC 1.2.1.12). Catalysed by glyceraldehyde 3-phosphate dehydrogenase (phosphorylating): 100651765, 100648830.
7. 3-Phospho-D-glyceroyl phosphate <=> 3-Phospho-D-glycerate. ATP + 3-Phospho-D-glycerate <=> ADP + 3-Phospho-D-glyceroyl phosphate (R01512, EC 2.7.2.3). Catalysed by phosphoglycerate kinase: Pgk (100645172).
8. 3-Phospho-D-glycerate <=> 2-Phospho-D-glycerate. 2-Phospho-D-glycerate <=> 3-Phospho-D-glycerate (R01518, EC 5.4.2.11). Catalysed by 2,3-bisphosphoglycerate-dependent phosphoglycerate mutase: Pglym78 (100651143).
9. 2-Phospho-D-glycerate <=> Phosphoenolpyruvate. 2-Phospho-D-glycerate <=> Phosphoenolpyruvate + H2O (R00658, EC 4.2.1.11). Catalysed by enolase 1/2/3: Eno (100648533).
10. Phosphoenolpyruvate => Pyruvate. ATP + Pyruvate <=> ADP + Phosphoenolpyruvate (R00200, EC 2.7.1.40). Catalysed by pyruvate kinase: 105667204, 100649132.

Reaction sequence 2:
1. Oxaloacetate => Phosphoenolpyruvate. GTP + Oxaloacetate <=> GDP + Phosphoenolpyruvate + CO2 (R00431, EC 4.1.1.32). Catalysed by phosphoenolpyruvate carboxykinase (GTP): 100631088. Alternatively: ITP + Oxaloacetate <=> IDP + Phosphoenolpyruvate + CO2 (R00726, EC 4.1.1.32). Catalysed by phosphoenolpyruvate carboxykinase (GTP): 100631088.
2. Phosphoenolpyruvate <=> 2-Phospho-D-glycerate. Reaction R00658 (Eno), as in step 9 of reaction sequence 1.
3. 2-Phospho-D-glycerate <=> 3-Phospho-D-glycerate. Reaction R01518 (Pglym78), as in step 8 of reaction sequence 1.
4. 3-Phospho-D-glycerate <=> 3-Phospho-D-glyceroyl phosphate. Reaction R01512 (Pgk), as in step 7 of reaction sequence 1.
5. 3-Phospho-D-glyceroyl phosphate <=> D-Glyceraldehyde 3-phosphate. Reaction R01061 (100651765, 100648830), as in step 6 of reaction sequence 1.
6. D-Glyceraldehyde 3-phosphate <=> Glycerone phosphate. Reaction R01015 (Tpi), as in step 5 of reaction sequence 1.
7. Glycerone phosphate + D-Glyceraldehyde 3-phosphate <=> D-Fructose 1,6-bisphosphate. Reaction R01068 (100644112, Ald1), as in step 4 of reaction sequence 1.
8. D-Fructose 1,6-bisphosphate => D-Fructose 6-phosphate. D-Fructose 1,6-bisphosphate + H2O <=> D-Fructose 6-phosphate + Orthophosphate (R00762, EC 3.1.3.11). Catalysed by fructose-1,6-bisphosphatase I: fbp (100650704).

Reaction sequence 3:
1. Pyruvate + Thiamin diphosphate => 2-(alpha-Hydroxyethyl)thiamine diphosphate. Pyruvate + Thiamin diphosphate <=> 2-(alpha-Hydroxyethyl)thiamine diphosphate + CO2 (R00014, EC 1.2.4.1). Catalysed by pyruvate dehydrogenase E1 component subunit alpha: 100647849, 100643255; pyruvate dehydrogenase E1 component subunit beta: Pdhb (100645621).
2. 2-(alpha-Hydroxyethyl)thiamine diphosphate + Enzyme N6-(lipoyl)lysine <=> [Dihydrolipoyllysine-residue acetyltransferase] S-acetyldihydrolipoyllysine + Thiamin diphosphate (R03270, EC 1.2.4.1). Catalysed by pyruvate dehydrogenase E1 component subunit alpha: 100647849, 100643255; pyruvate dehydrogenase E1 component subunit beta: Pdhb.
3. [Dihydrolipoyllysine-residue acetyltransferase] S-acetyldihydrolipoyllysine <=> Acetyl-CoA + Enzyme N6-(dihydrolipoyl)lysine. Acetyl-CoA + Enzyme N6-(dihydrolipoyl)lysine <=> CoA + [Dihydrolipoyllysine-residue acetyltransferase] S-acetyldihydrolipoyllysine (R02569, EC 2.3.1.12). Catalysed by pyruvate dehydrogenase E2 component (dihydrolipoyllysine-residue acetyltransferase): muc (105666292), 100645547.
* Alternative to steps 1-3: Pyruvate => Acetyl-CoA. Pyruvate + CoA + NAD+ <=> Acetyl-CoA + CO2 + NADH + H+ (R00209, EC 1.2.1.104). Catalysed by pyruvate dehydrogenase E1 component subunit alpha: 100647849, 100643255; pyruvate dehydrogenase E1 component subunit beta: Pdhb; dihydrolipoyl dehydrogenase: 100650740; pyruvate dehydrogenase E2 component (dihydrolipoyllysine-residue acetyltransferase): muc, 100645547.
4. Enzyme N6-(dihydrolipoyl)lysine <=> Enzyme N6-(lipoyl)lysine. Enzyme N6-(dihydrolipoyl)lysine + NAD+ <=> Enzyme N6-(lipoyl)lysine + NADH + H+ (R07618, EC 1.8.1.4). Catalysed by dihydrolipoyl dehydrogenase: 100650740.

Further reactions:
* alpha-D-Glucose <=> beta-D-Glucose (R01602, EC 5.1.3.3). Catalysed by aldose 1-epimerase: 100643979, 100648993, 100646429.
* beta-D-Glucose => beta-D-Glucose 6-phosphate. ATP + beta-D-Glucose <=> ADP + beta-D-Glucose 6-phosphate (R01600, EC 2.7.1.1). Catalysed by hexokinase: 100646701, Hex-A.
* beta-D-Glucose <=> beta-D-Glucose 6-phosphate. beta-D-Glucose + ADP <=> beta-D-Glucose 6-phosphate + AMP (R09086, EC 2.7.1.147). Catalysed by ADP-dependent glucokinase: 100652288.
* alpha-D-Glucose 6-phosphate <=> beta-D-Glucose 6-phosphate (R02739, EC 5.1.3.15, 5.3.1.9). Catalysed by glucose-6-phosphate 1-epimerase: 100652082; glucose-6-phosphate isomerase: Pgi.
* alpha-D-Glucose 6-phosphate <=> beta-D-Fructose 6-phosphate (R02740, EC 5.3.1.9). Catalysed by glucose-6-phosphate isomerase: Pgi.
* 2,3-Bisphospho-D-glycerate => 2-Phospho-D-glycerate. 2,3-Bisphospho-D-glycerate + H2O <=> 2-Phospho-D-glycerate + Orthophosphate (R09532, EC 3.1.3.80). Catalysed by multiple inositol-polyphosphate phosphatase / 2,3-bisphosphoglycerate 3-phosphatase: 100650220, Mipp2 (100646336), 100645347.
* Acetate => Acetyl-CoA. ATP + Acetate + CoA <=> AMP + Diphosphate + Acetyl-CoA (R00235, EC 6.2.1.1). Catalysed by acetyl-CoA synthetase: AcCoAS (100648538).
* Acetaldehyde <=> Acetate. Acetaldehyde + NAD+ + H2O <=> Acetate + NADH + H+ (R00710, EC 1.2.1.3). Catalysed by aldehyde dehydrogenase (NAD+): Aldh-III (100646182), 100648346, Aldh (100646181); aldehyde dehydrogenase family 7 member A1: Aldh7A1 (100648169).
* Acetaldehyde <=> Acetate. Acetaldehyde + NADP+ + H2O <=> Acetate + NADPH + H+ (R00711, EC 1.2.1.5). Catalysed by aldehyde dehydrogenase (NAD(P)+): Aldh-III.
* (S)-Lactate <=> Pyruvate. (S)-Lactate + NAD+ <=> Pyruvate + NADH + H+ (R00703, EC 1.1.1.27). Catalysed by L-lactate dehydrogenase: 100649772, 100649453, 100649579, 100650323.
* Ethanol <=> Acetaldehyde. Ethanol + NADP+ <=> Acetaldehyde + NADPH + H+ (R00746, EC 1.1.1.2). Catalysed by alcohol dehydrogenase (NADP+): 100651197, 100650978.
* Ethanol <=> Acetaldehyde. Ethanol + NAD+ <=> Acetaldehyde + NADH + H+ (R00754, EC 1.1.1.1). Catalysed by S-(hydroxymethyl)glutathione dehydrogenase / alcohol dehydrogenase: Fdh (100643155).
* D-Glucose 1-phosphate <=> alpha-D-Glucose 6-phosphate (R00959, EC 5.4.2.2). Catalysed by phosphoglucomutase: Pgm1 (100650132); phosphoglucomutase / phosphopentomutase: Pgm2a (100648849).

This pathway is Glycolysis / Gluconeogenesis - Bombus terrestris (buff-tailed bumblebee).
KEGG pathway bter00010
Class: Metabolism > Carbohydrate metabolism

Glycolysis is the process of converting glucose into pyruvate and generating small amounts of ATP (energy) and NADH (reducing power). It is a central pathway that produces important precursor metabolites: six-carbon compounds of glucose-6P and fructose-6P and three-carbon compounds of glycerone-P, glyceraldehyde-3P, glycerate-3P, phosphoenolpyruvate, and pyruvate. Acetyl-CoA, another important precursor metabolite, is produced by oxidative decarboxylation of pyruvate. When the enzyme genes of this pathway are examined in completely sequenced genomes, the reaction steps of three-carbon compounds from glycerone-P to pyruvate form a conserved core module, which is found in almost all organisms and which sometimes contains operon structures in bacterial genomes. Gluconeogenesis is a synthesis pathway of glucose from noncarbohydrate precursors. It is essentially a reversal of glycolysis with minor variations of alternative paths.

Modules complete in this genome:
* Glycolysis, core module involving three-carbon compounds (M00002)
* Gluconeogenesis, oxaloacetate => fructose-6P (M00003)
* Glycolysis (Embden-Meyerhof pathway), glucose => pyruvate (M00001)
* Pyruvate oxidation, pyruvate => acetyl-CoA (M00307)
